Organism: Phyllostachys edulis
Source: MapMan bin assignment (PLAZA 5.0)

Biosynthesis (3):
PH02Gene49619, PH02Gene27719, PH02Gene46579

Perception and signal transduction (5):
PH02Gene14927, PH02Gene12858, PH02Gene06311, PH02Gene19390, PH02Gene00741

Conjugation and degradation (2):
PH02Gene00619, PH02Gene01963

MapMan bin: Phytohormone action > salicylic acid
Identifier: 11.8
Parent bin: Phytohormone action
Child terms with annotated genes: Phytohormone action > salicylic acid > biosynthesis (3); Phytohormone action > salicylic acid > perception and signal transduction (5); Phytohormone action > salicylic acid > conjugation and degradation (2)
